Menaquinone biosynthesis in Luteimonas gilva

Class: Quinol/quinone metabolism. Proteins placed by automatic annotation (unreviewed entries).

Sub-pathway: menaquinol from 1,4-dihydroxy-2-naphthoate
Step 2 of 2: demethylmenaquinone methyltransferase (EC 2.1.1.163); 2-methoxy-6-polyprenyl-1,4-benzoquinol methylase (EC 2.1.1.201). Genes: ubiE (FCE95_10260, A0A4U5JLK8)
  a 2-demethylmenaquinol + S-adenosyl-L-methionine = a menaquinol + S-adenosyl-L-homocysteine + H(+) [RHEA:42640]
  a 2-methoxy-6-(all-trans-polyprenyl)benzene-1,4-diol + S-adenosyl-L-methionine = a 5-methoxy-2-methyl-3-(all-trans-polyprenyl)benzene-1,4-diol + S-adenosyl-L-homocysteine + H(+) [RHEA:28286]
